Triacylglycerol biosynthesis in Bradyrhizobium nitroreducens

Class: Glycerolipid metabolism. Proteins placed by automatic annotation (unreviewed entries).

Member: diacylglycerol O-acyltransferase (EC 2.3.1.20). Genes: TSA1_31370 (A0A2M6UJF5)
  an acyl-CoA + a 1,2-diacyl-sn-glycerol = a triacyl-sn-glycerol + CoA [RHEA:10868]
